Pathway: Tryptophan metabolism - Marichromatium purpuratum
KEGG pathway mpur00380
Organism: Marichromatium purpuratum (Prokaryotes > Bacteria > other Gammaproteobacteria > Marichromatium)
Derived from the reference map by orthology, which does not show that the pathway is active here.
Only part of this genome's gene assignments is listed here.
Class: Metabolism > Amino acid metabolism

## Reactions
  3-Hydroxyanthranilate => Cinnavalininate. 2 3-Hydroxyanthranilate + 4 Oxygen <=> Cinnavalininate + 2 Superoxide + 2 Hydrogen peroxide + 2 H+ (R02670, EC 1.11.1.21). Catalysed by catalase-peroxidase: MARPU_08640.
  2-Oxoadipate => Glutaryl-CoA. 2-Oxoadipate + CoA + NAD+ <=> Glutaryl-CoA + CO2 + NADH + H+ (R01933, EC 1.2.1.-). Catalysed by dihydrolipoyl dehydrogenase: MARPU_06545; 2-oxoglutarate dehydrogenase E2 component (dihydrolipoamide succinyltransferase): MARPU_12610.
  Acetoacetyl-CoA => Acetyl-CoA. 2 Acetyl-CoA <=> CoA + Acetoacetyl-CoA (R00238, EC 2.3.1.9). Catalysed by acetyl-CoA C-acetyltransferase: MARPU_01375.
